FAD biosynthesis in Fregata magnificens

Class: Cofactor biosynthesis. Proteins placed by automatic annotation (unreviewed entries).

Sub-pathway: FAD from FMN
Step 1 of 1: FAD synthase (EC 2.7.7.2). Genes: Flad1 (FREMAG_R04041, A0A850WAB5)
  FMN + ATP + H(+) = FAD + diphosphate [RHEA:17237]
